Organism: Euzebya pacifica DY32-46, genome GCF_003344865.1 (Actinomycetota); 6 of 12 orthologous groups of one pathway present.

- CpaB, Flp/Tad pilus assembly protein CpaB/RcpC (COG3745): DVS28_RS03900 (WP_164709905.1, 291 aa), DVS28_RS19615 (WP_164710791.1, 217 aa)
- CpaE, Flp/Tad pilus assembly ATPase CpaE/TadZ, contains N-terminal REC/TadZ_N domain (COG4963): DVS28_RS24105 (WP_114593731.1, 390 aa)
- CpaF, Flp/Tad pilus assembly ATPase CpaF/TadA (COG4962): DVS28_RS03890 (WP_114590292.1, 484 aa), DVS28_RS21515 (WP_114593297.1, 400 aa), DVS28_RS24100 (WP_164710973.1, 429 aa)
- TadB, Flp/Tad pilus assembly platform protein TadB (COG4965): DVS28_RS03880 (WP_114590290.1, 301 aa), DVS28_RS03885 (WP_114590291.1, 324 aa), DVS28_RS24020 (WP_114593715.1, 311 aa), DVS28_RS24025 (WP_114593716.1, 291 aa)
- TadC, Flp/Tad pilus assembly platform protein TadC (COG2064): DVS28_RS21510 (WP_114593296.1, 357 aa)
- TadE, Flp/Tad pilus assembly protein TadE/TadG (TadG includes C-terminal von Willebrand factor A (vWFA) domain) (COG4961): DVS28_RS03910 (WP_114590296.1, 143 aa)
Not found in this genome: CpaA (COG4960), CpaC (COG4964), Flp (COG3847), RcpB (COG6008), TadD (COG5010), TadF (COG6007)

Pathway or system: Flp/Tad pili.
